Glycogen biosynthesis in Paenibacillus durus

Class: Glycan biosynthesis. Proteins placed by automatic annotation (unreviewed entries).

Member: glucose-1-phosphate adenylyltransferase (EC 2.7.7.27). Genes: glgC (PDUR_03115, A0A089HGL6), glgC (PDUR_15525, A0A089HS10)
  alpha-D-glucose 1-phosphate + ATP + H(+) = ADP-alpha-D-glucose + diphosphate [RHEA:12120]
Member: starch synthase (EC 2.4.1.21). Genes: glgA (PDUR_15515, A0A089HPZ6)
  [(1->4)-alpha-D-glucosyl](n) + ADP-alpha-D-glucose = [(1->4)-alpha-D-glucosyl](n+1) + ADP + H(+) [RHEA:18189]
